Organism: Durio zibethinus
Source: MapMan bin assignment (PLAZA 5.0)

Genes assigned to this bin (5):
Duzib052G0250, Duzib147G1283, Duzib187G1596, Duzib248G0855, Duzib264G0181

MapMan bin: Chromatin organisation > post-translational histone modification > histone lysine methylation > class-I histone methyltransferase activities > PRC2 histone methylation complex > associated protein factors > PRC2-recruiting factor (TRB)
Identifier: 12.3.3.2.1.2.1
Parent bin: Chromatin organisation > post-translational histone modification > histone lysine methylation > class-I histone methyltransferase activities > PRC2 histone methylation complex > associated protein factors
